3-deoxy-D-manno-octulosonate biosynthesis in Ferruginivarius sediminum

Class: Carbohydrate biosynthesis. Proteins placed by automatic annotation (unreviewed entries).

Sub-pathway: 3-deoxy-D-manno-octulosonate from D-ribulose 5-phosphate
Step 2 of 3: 3-deoxy-8-phosphooctulonate synthase (EC 2.5.1.55). Genes: kdsA (DRB17_09755, A0A369T9Y8)
  D-arabinose 5-phosphate + phosphoenolpyruvate + H2O = 3-deoxy-alpha-D-manno-2-octulosonate-8-phosphate + phosphate [RHEA:14053]
